Pathway: Glutathione metabolism - Bordetella petrii
KEGG pathway bpt00480
Organism: Bordetella petrii (Prokaryotes > Bacteria > Betaproteobacteria > Bordetella)
Projected from a reference pathway through KEGG orthologs, so not all of it need apply to this organism.
Class: Metabolism > Metabolism of other amino acids

Glutathione biosynthesis, glutamate => glutathione (module M00118, complete in this genome)
1. L-Glutamate => gamma-L-Glutamyl-L-cysteine. ATP + L-Glutamate + L-Cysteine <=> ADP + Orthophosphate + gamma-L-Glutamyl-L-cysteine (R00894, EC 6.3.2.2). Catalysed by glutamate---cysteine ligase: gshA (Bpet0395); glutamate---cysteine ligase / carboxylate-amine ligase: Bpet4705.
2. gamma-L-Glutamyl-L-cysteine => Glutathione. ATP + gamma-L-Glutamyl-L-cysteine + Glycine <=> ADP + Orthophosphate + Glutathione (R00497, EC 6.3.2.3). Catalysed by glutathione synthase: gshB (Bpet2832).

Further reactions
- 5-Oxoproline => L-Glutamate. ATP + 5-Oxoproline + 2 H2O <=> ADP + Orthophosphate + L-Glutamate (R00251, EC 3.5.2.9). Catalysed by 5-oxoprolinase (ATP-hydrolysing): oplAH (Bpet2239); 5-oxoprolinase (ATP-hydrolysing) subunit A: Bpet0474.
- NADPH + Glutathione disulfide => NADP+ + Glutathione. 2 Glutathione + NADP+ <=> Glutathione disulfide + NADPH + H+ (R00115, EC 1.8.1.7). Catalysed by glutathione reductase (NADPH): Bpet1517, Bpet2923, Bpet3724.
- Glutathione => Glutathione disulfide. Hydrogen peroxide + 2 Glutathione <=> Glutathione disulfide + 2 H2O (R00274, EC 1.11.1.9). Catalysed by glutathione peroxidase: gpo (Bpet2485).
- Glutathione => Cys-Gly + L-Glutamate. Glutathione + H2O <=> Cys-Gly + L-Glutamate (R00494, EC 3.4.19.13). Catalysed by gamma-glutamyltranspeptidase / glutathione hydrolase: ggt1 (Bpet0836), ggt2 (Bpet1253), Bpet2853, ggt3 (Bpet3220), ggt4 (Bpet3279).
- Cys-Gly => Glycine + L-Cysteine. Cys-Gly + H2O <=> L-Cysteine + Glycine (R00899, EC 3.4.11.1, 3.4.11.2). Catalysed by leucyl aminopeptidase: pepA (Bpet1771); aminopeptidase N: pepN (Bpet2743).
- Glutathione + L-Amino acid => (5-L-Glutamyl)-L-amino acid + Cys-Gly. Glutathione + L-Amino acid <=> Cys-Gly + (5-L-Glutamyl)-L-amino acid (R01262, EC 2.3.2.2). Catalysed by gamma-glutamyltranspeptidase / glutathione hydrolase: ggt1, ggt2, Bpet2853, ggt3, ggt4.
- RX + Glutathione => R-S-Glutathione. RX + Glutathione <=> Halide + R-S-Glutathione (R03522, EC 2.5.1.18). Catalysed by glutathione S-transferase: Bpet1278, Bpet1518, Bpet2331, Bpet2441, Bpet2725, Bpet2984, Bpet3352, Bpet3512, Bpet3618, Bpet3725, Bpet3892, Bpet3903, Bpet4330, Bpet4504, Bpet4714, Bpet4908.
- R-S-Glutathione => R-S-Cysteinylglycine + L-Glutamate. R-S-Glutathione + H2O <=> R-S-Cysteinylglycine + L-Glutamate (R03916, EC 2.3.2.2). Catalysed by gamma-glutamyltranspeptidase / glutathione hydrolase: ggt1, ggt2, Bpet2853, ggt3, ggt4.
- R-S-Cysteinylglycine => S-Substituted L-cysteine + Glycine. R-S-Cysteinylglycine + H2O <=> S-Substituted L-cysteine + Glycine (R04951, EC 3.4.11.1, 3.4.11.2). Catalysed by leucyl aminopeptidase: pepA; aminopeptidase N: pepN.
- Glutathione <=> Cys-Gly + 5-Oxoproline (R11861, EC 4.3.2.7). Catalysed by glutathione-specific gamma-glutamylcyclotransferase: Bpet0861, Bpet0864, Bpet1175.
- Glutathione => Glutathione disulfide. 2 Glutathione + ROOH <=> Glutathione disulfide + H2O + ROH (R12578, EC 1.11.1.27). Catalysed by glutathione-dependent peroxiredoxin: Bpet2539; glutaredoxin/glutathione-dependent peroxiredoxin: Bpet3666.
- NADP+ => NADPH. Isocitrate + NADP+ <=> 2-Oxoglutarate + CO2 + NADPH + H+ (R00267, EC 1.1.1.42). Catalysed by isocitrate dehydrogenase: icd (Bpet1567).
- Putrescine => Spermidine. S-Adenosylmethioninamine + Putrescine <=> 5'-Methylthioadenosine + Spermidine (R01920, EC 2.5.1.16). Catalysed by spermidine synthase: speE (Bpet3209).
- Cadaverine => Aminopropylcadaverine. S-Adenosylmethioninamine + Cadaverine <=> 5'-Methylthioadenosine + Aminopropylcadaverine (R08359, EC 2.5.1.16). Catalysed by spermidine synthase: speE.

Modules complete in this genome
- Glutathione biosynthesis, glutamate => glutathione (M00118)
